Cell Envelope Biosynthesis in Pelobacter acetylenicus DSM 3246
Subsystem of EMBL GEMs Pelobacter acetylenicus DSM 3246, a genome-scale metabolic model of Pelobacter acetylenicus DSM 3246. It holds 117 reactions and 33 genes.
The model file names no subsystems; reactions are grouped by the subsystem or pathway that their identifiers have in BiGG, VMH, KEGG or MetaCyc, so a group may be only a fragment of its pathway.

1. 3-oxoacyl-[acyl-carrier-protein] reductase (n-C4:0), EC 1.1.1.100
   Acetoacetyl-ACP + H+ + NADPH <=> (3R)-3-Hydroxyacyl-[acyl-carrier protein] + NADP+  (cytosol)
   Genes: WP_072285540.1 or WP_072287426.1

2. 3-hydroxyacyl-[acyl-carrier-protein] dehydratase (n-C4:0), EC 4.2.1.58
   (3R)-3-Hydroxyacyl-[acyl-carrier protein] => But-2-enoyl-[acyl-carrier protein] + H2O  (cytosol)
   Genes: WP_072287328.1

3. Enoyl-[acyl-carrier-protein] reductase (NADH) (n-C4:0), EC 2.3.1.-
   But-2-enoyl-[acyl-carrier protein] + H+ + NADH => Butyryl-ACP (n-C4:0ACP) + NAD+  (cytosol)
   Genes: WP_072285455.1

4. 3-oxoacyl-[acyl-carrier-protein] synthase (n-C6:0), EC 2.3.1.86
   Butyryl-ACP (n-C4:0ACP) + H+ + Malonyl-[acyl-carrier protein] => 3-Oxohexanoyl-[acyl-carrier protein] + Acyl carrier protein + CO2  (cytosol)
   Genes: WP_072287478.1 or WP_072288161.1

5. 3-oxoacyl-[acyl-carrier-protein] reductase (n-C6:0), EC 2.3.1.86
   3-Oxohexanoyl-[acyl-carrier protein] + H+ + NADPH <=> (R)-3-Hydroxyhexanoyl-[acyl-carrier protein] + NADP+  (cytosol)
   Genes: WP_072285540.1 or WP_072287426.1

6. 3-hydroxyacyl-[acyl-carrier-protein] dehydratase (n-C6:0), EC 4.2.1.59
   (R)-3-Hydroxyhexanoyl-[acyl-carrier protein] => H2O + Trans-Hex-2-enoyl-[acyl-carrier protein]  (cytosol)
   Genes: WP_072287328.1

7. Enoyl-[acyl-carrier-protein] reductase (NADH) (n-C6:0), EC 2.3.1.-
   H+ + NADH + Trans-Hex-2-enoyl-[acyl-carrier protein] => Hexanoyl-ACP (n-C6:0ACP) + NAD+  (cytosol)
   Genes: WP_072285455.1

8. 3-oxoacyl-[acyl-carrier-protein] synthase (n-C8:0), EC 2.3.1.86
   H+ + Hexanoyl-ACP (n-C6:0ACP) + Malonyl-[acyl-carrier protein] => 3-Oxooctanoyl-[acyl-carrier protein] + Acyl carrier protein + CO2  (cytosol)
   Genes: WP_072287478.1 or WP_072288161.1

9. 3-oxoacyl-[acyl-carrier-protein] reductase (n-C8:0), EC 2.3.1.86
   3-Oxooctanoyl-[acyl-carrier protein] + H+ + NADPH <=> (R)-3-Hydroxyoctanoyl-[acyl-carrier protein] + NADP+  (cytosol)
   Genes: WP_072285540.1 or WP_072287426.1

10. 3-hydroxyacyl-[acyl-carrier-protein] dehydratase (n-C8:0), EC 4.2.1.59
   (R)-3-Hydroxyoctanoyl-[acyl-carrier protein] => H2O + Trans-Oct-2-enoyl-[acyl-carrier protein]  (cytosol)
   Genes: WP_072287328.1

11. Enoyl-[acyl-carrier-protein] reductase (NADH) (n-C8:0), EC 2.3.1.-
   H+ + NADH + Trans-Oct-2-enoyl-[acyl-carrier protein] => NAD+ + Octanoyl-ACP (n-C8:0ACP)  (cytosol)
   Genes: WP_072285455.1

12. 3-oxoacyl-[acyl-carrier-protein] synthase (n-C10:0), EC 2.3.1.86
   H+ + Malonyl-[acyl-carrier protein] + Octanoyl-ACP (n-C8:0ACP) => 3-Oxodecanoyl-[acyl-carrier protein] + Acyl carrier protein + CO2  (cytosol)
   Genes: WP_072287478.1 or WP_072288161.1

13. 3-oxoacyl-[acyl-carrier-protein] reductase (n-C10:0), EC 2.3.1.86
   3-Oxodecanoyl-[acyl-carrier protein] + H+ + NADPH <=> (R)-3-Hydroxydecanoyl-[acyl-carrier protein] + NADP+  (cytosol)
   Genes: WP_072285540.1 or WP_072287426.1

14. 3-hydroxyacyl-[acyl-carrier-protein] dehydratase (n-C10:0), EC 4.2.1.59
   (R)-3-Hydroxydecanoyl-[acyl-carrier protein] => H2O + Trans-Dec-2-enoyl-[acyl-carrier protein]  (cytosol)
   Genes: WP_072287328.1

15. Enoyl-[acyl-carrier-protein] reductase (NADH) (n-C10:0), EC 2.3.1.-
   H+ + NADH + Trans-Dec-2-enoyl-[acyl-carrier protein] => Decanoyl-ACP (n-C10:0ACP) + NAD+  (cytosol)
   Genes: WP_072285455.1

16. 3-oxoacyl-[acyl-carrier-protein] synthase (n-C12:0), EC 2.3.1.86
   Decanoyl-ACP (n-C10:0ACP) + H+ + Malonyl-[acyl-carrier protein] => 3-Oxododecanoyl-[acyl-carrier protein] + Acyl carrier protein + CO2  (cytosol)
   Genes: WP_072287478.1 or WP_072288161.1

17. 3-oxoacyl-[acyl-carrier-protein] reductase (n-C12:0), EC 2.3.1.86
   3-Oxododecanoyl-[acyl-carrier protein] + H+ + NADPH <=> (R)-3-Hydroxydodecanoyl-[acyl-carrier protein] + NADP+  (cytosol)
   Genes: WP_072285540.1 or WP_072287426.1

18. 3-hydroxyacyl-[acyl-carrier-protein] dehydratase (n-C12:0), EC 4.2.1.59
   (R)-3-Hydroxydodecanoyl-[acyl-carrier protein] => H2O + Trans-Dodec-2-enoyl-[acyl-carrier protein]  (cytosol)
   Genes: WP_072287328.1

19. Enoyl-[acyl-carrier-protein] reductase (NADH) (n-C12:0), EC 2.3.1.-
   H+ + NADH + Trans-Dodec-2-enoyl-[acyl-carrier protein] => Dodecanoyl-ACP (n-C12:0ACP) + NAD+  (cytosol)
   Genes: WP_072285455.1

20. 3-oxoacyl-[acyl-carrier-protein] synthase (n-C14:0), EC 2.3.1.86
   Dodecanoyl-ACP (n-C12:0ACP) + H+ + Malonyl-[acyl-carrier protein] => 3-Oxotetradecanoyl-[acyl-carrier protein] + Acyl carrier protein + CO2  (cytosol)
   Genes: WP_072287478.1 or WP_072288161.1

21. 3-oxoacyl-[acyl-carrier-protein] reductase (n-C14:0), EC 2.3.1.86
   3-Oxotetradecanoyl-[acyl-carrier protein] + H+ + NADPH <=> (R)-3-Hydroxytetradecanoyl-[acyl-carrier protein] + NADP+  (cytosol)
   Genes: WP_072285540.1 or WP_072287426.1

22. 3-hydroxyacyl-[acyl-carrier-protein] dehydratase (n-C14:0), EC 4.2.1.59
   (R)-3-Hydroxytetradecanoyl-[acyl-carrier protein] => H2O + Trans-Tetradec-2-enoyl-[acyl-carrier protein]  (cytosol)
   Genes: WP_072287328.1

23. Enoyl-[acyl-carrier-protein] reductase (NADH) (n-C14:0), EC 2.3.1.-
   H+ + NADH + Trans-Tetradec-2-enoyl-[acyl-carrier protein] => Myristoyl-ACP (n-C14:0ACP) + NAD+  (cytosol)
   Genes: WP_072285455.1

24. 3-oxoacyl-[acyl-carrier-protein] synthase (n-C16:0), EC 2.3.1.86
   H+ + Malonyl-[acyl-carrier protein] + Myristoyl-ACP (n-C14:0ACP) => 3-Oxohexadecanoyl-[acyl-carrier protein] + Acyl carrier protein + CO2  (cytosol)
   Genes: WP_072287478.1 or WP_072288161.1

25. 3-oxoacyl-[acyl-carrier-protein] reductase (n-C16:0), EC 2.3.1.86
   3-Oxohexadecanoyl-[acyl-carrier protein] + H+ + NADPH <=> R-3-hydroxypalmitoyl-[acyl-carrier protein] + NADP+  (cytosol)
   Genes: WP_072285540.1 or WP_072287426.1

26. 3-hydroxyacyl-[acyl-carrier-protein] dehydratase (n-C16:0), EC 4.2.1.59
   R-3-hydroxypalmitoyl-[acyl-carrier protein] => H2O + Trans-Hexadec-2-enoyl-[acyl-carrier protein]  (cytosol)
   Genes: WP_072287328.1

27. Enoyl-[acyl-carrier-protein] reductase (NADH) (n-C16:0), EC 1.3.1.9
   H+ + NADH + Trans-Hexadec-2-enoyl-[acyl-carrier protein] => NAD+ + Palmitoyl-ACP (n-C16:0ACP)  (cytosol)
   Genes: WP_072285455.1

28. 3-oxoacyl-[acyl-carrier-protein] synthase (n-C18:0), EC 2.3.1.41
   H+ + Malonyl-[acyl-carrier protein] + Palmitoyl-ACP (n-C16:0ACP) => 3-Oxooctadecanoyl-[acyl-carrier protein] + Acyl carrier protein + CO2  (cytosol)
   Genes: WP_072287478.1 or WP_072288161.1

29. 3-oxoacyl-[acyl-carrier-protein] reductase (n-C18:0), EC 1.1.1.100
   3-Oxooctadecanoyl-[acyl-carrier protein] + H+ + NADPH <=> (R)-3-Hydroxyoctadecanoyl-[acyl-carrier protein] + NADP+  (cytosol)
   Genes: WP_072285540.1 or WP_072287426.1

30. 3-hydroxyacyl-[acyl-carrier-protein] dehydratase (n-C18:0), EC 4.2.1.61
   (R)-3-Hydroxyoctadecanoyl-[acyl-carrier protein] => H2O + Trans-octadec-2-enoyl-[acyl-carrier protein]  (cytosol)
   Genes: WP_072287328.1

31. Enoyl-[acyl-carrier-protein] reductase (NADH) (n-C18:0), EC 1.3.1.9
   H+ + NADH + Trans-octadec-2-enoyl-[acyl-carrier protein] => NAD+ + Octadecanoyl-ACP (n-C18:0ACP)  (cytosol)
   Genes: WP_072285455.1

32. Enoyl-[acyl-carrier-protein] reductase (NADPH) (n-C18:0), EC 1.3.1.10
   H+ + NADPH + Trans-octadec-2-enoyl-[acyl-carrier protein] => NADP+ + Octadecanoyl-ACP (n-C18:0ACP)  (cytosol)
   Genes: WP_072285455.1

33. Acyl-[acyl-carrier-protein] synthetase (n-C14:0), EC 6.2.1.20
   Acyl carrier protein + ATP + Tetradecanoate (n-C14:0) => AMP + Myristoyl-ACP (n-C14:0ACP) + Diphosphate  (cytosol)
   Genes: WP_083558809.1

34. Fatty-acyl-ACP hydrolase, EC 3.1.2.14
   H2O + Myristoyl-ACP (n-C14:0ACP) => Acyl carrier protein + H+ + Tetradecanoate (n-C14:0)  (cytosol)
   Genes: WP_083558675.1

35. Acyl-[acyl-carrier-protein] synthetase  (n-C14:1), EC 6.2.1.20
   Acyl carrier protein + ATP + Tetradecenoate (n-C14:1) => AMP + Diphosphate + Cis-tetradec-7-enoyl-[acyl-carrier protein] (n-C14:1)  (cytosol)
   Genes: WP_083558809.1

36. 3-oxoacyl-[acyl-carrier-protein] synthase (n-C16:1), EC 2.3.1.41
   H+ + Malonyl-[acyl-carrier protein] + Cis-tetradec-7-enoyl-[acyl-carrier protein] (n-C14:1) => 3-oxo-cis-palm-9-eoyl-[acyl-carrier protein] + Acyl carrier protein + CO2  (cytosol)
   Genes: WP_072287478.1 or WP_072288161.1

37. 3-oxoacyl-[acyl-carrier-protein] reductase (n-C16:1), EC 1.1.1.100
   3-oxo-cis-palm-9-eoyl-[acyl-carrier protein] + H+ + NADPH => (R)-3-hydroxy-cis-palm-9-eoyl-[acyl-carrier protein] + NADP+  (cytosol)
   Genes: WP_072285540.1 or WP_072287426.1

38. 3-hydroxyacyl-[acyl-carrier-protein] dehydratase (n-C16:1), EC 4.2.1.61
   (R)-3-hydroxy-cis-palm-9-eoyl-[acyl-carrier protein] => H2O + Trans-3-cis-9-palmitoleoyl-[acyl-carrier protein]  (cytosol)
   Genes: WP_072287328.1

39. Enoyl-[acyl-carrier-protein] reductase (NADH) (n-C16:1), EC 1.3.1.9
   H+ + NADH + Trans-3-cis-9-palmitoleoyl-[acyl-carrier protein] => Cis-hexadec-9-enoyl-[acyl-carrier protein] (n-C16:1) + NAD+  (cytosol)
   Genes: WP_072285455.1

40. 3-oxoacyl-[acyl-carrier-protein] synthase (n-C18:1), EC 2.3.1.179
   H+ + Cis-hexadec-9-enoyl-[acyl-carrier protein] (n-C16:1) + Malonyl-[acyl-carrier protein] => 3-oxo-cis-vacc-11-enoyl-[acyl-carrier protein] + Acyl carrier protein + CO2  (cytosol)
   Genes: WP_072287478.1 or WP_072288161.1

41. 3-oxoacyl-[acyl-carrier-protein] reductase (n-C18:1), EC 1.1.1.100
   3-oxo-cis-vacc-11-enoyl-[acyl-carrier protein] + H+ + NADPH => (R)-3-hydroxy-cis-vacc-11-enoyl-[acyl-carrier protein] + NADP+  (cytosol)
   Genes: WP_072285540.1 or WP_072287426.1

42. 3-hydroxyacyl-[acyl-carrier-protein] dehydratase (n-C18:1), EC 4.2.1.61
   (R)-3-hydroxy-cis-vacc-11-enoyl-[acyl-carrier protein] => H2O + Trans-3-cis-11-vacceoyl-[acyl-carrier protein]  (cytosol)
   Genes: WP_072287328.1

43. Enoyl-[acyl-carrier-protein] reductase (NADH) (n-C18:1), EC 1.3.1.9
   H+ + NADH + Trans-3-cis-11-vacceoyl-[acyl-carrier protein] => NAD+ + Cis-octadec-11-enoyl-[acyl-carrier protein] (n-C18:1)  (cytosol)
   Genes: WP_072285455.1

44. Enoyl-[acyl-carrier-protein] reductase (NADPH) (n-C18:1), EC 1.3.1.10
   H+ + NADPH + Trans-3-cis-11-vacceoyl-[acyl-carrier protein] => NADP+ + Cis-octadec-11-enoyl-[acyl-carrier protein] (n-C18:1)  (cytosol)
   Genes: WP_072285455.1

45. Acyl-[acyl-carrier-protein] synthetase  (n-C16:0), EC 6.2.1.20
   Acyl carrier protein + ATP + Hexadecanoate (n-C16:0) => AMP + Palmitoyl-ACP (n-C16:0ACP) + Diphosphate  (cytosol)
   Genes: WP_083558809.1

46. Fatty-acyl-ACP hydrolase, EC 3.1.2.14
   H2O + Palmitoyl-ACP (n-C16:0ACP) => Acyl carrier protein + H+ + Hexadecanoate (n-C16:0)  (cytosol)
   Genes: WP_083558675.1

47. Acyl-[acyl-carrier-protein] synthetase  (n-C16:1)
   Acyl carrier protein + ATP + Hexadecenoate (n-C16:1) => AMP + Cis-hexadec-9-enoyl-[acyl-carrier protein] (n-C16:1) + Diphosphate  (cytosol)
   Genes: WP_083558809.1

48. Fatty-acyl-ACP hydrolase, EC 3.1.2.14
   H2O + Cis-hexadec-9-enoyl-[acyl-carrier protein] (n-C16:1) => Acyl carrier protein + H+ + Hexadecenoate (n-C16:1)  (cytosol)
   Genes: WP_083558675.1

49. Acyl-[acyl-carrier-protein] synthetase  (n-C18:1)
   Acyl carrier protein + ATP + Octadecenoate (n-C18:1) => AMP + Cis-octadec-11-enoyl-[acyl-carrier protein] (n-C18:1) + Diphosphate  (cytosol)
   Genes: WP_083558809.1

50. Acyl-[acyl-carrier-protein] synthetase  (n-C18:0), EC 6.2.1.20
   Acyl carrier protein + ATP + Octadecanoate (n-C18:0) => AMP + Octadecanoyl-ACP (n-C18:0ACP) + Diphosphate  (cytosol)
   Genes: WP_083558809.1

51. Acyl-[acyl-carrier-protein] synthetase  (n-C12:0), EC 6.2.1.
   Acyl carrier protein + ATP + Dodecanoate (n-C12:0) => AMP + Dodecanoyl-ACP (n-C12:0ACP) + Diphosphate  (cytosol)
   Genes: WP_083558809.1

52. Fatty-acyl-ACP hydrolase, EC 3.1.2.21
   Dodecanoyl-ACP (n-C12:0ACP) + H2O => Acyl carrier protein + Dodecanoate (n-C12:0) + H+  (cytosol)
   Genes: WP_083558675.1

53. Acyl-[acyl-carrier-protein] synthetase  (n-C10:0), EC 6.2.1.20
   Acyl carrier protein + ATP + Decanoate (n-C10:0) => AMP + Decanoyl-ACP (n-C10:0ACP) + Diphosphate  (cytosol)
   Genes: WP_083558809.1

54. Fatty-acyl-ACP hydrolase, EC 3.1.2.21
   Decanoyl-ACP (n-C10:0ACP) + H2O => Acyl carrier protein + Decanoate (n-C10:0) + H+  (cytosol)
   Genes: WP_083558675.1

55. Acyl-[acyl-carrier-protein] synthetase  (n-C8:0), EC 6.2.1.
   Acyl carrier protein + ATP + Octanoate (n-C8:0) => AMP + Octanoyl-ACP (n-C8:0ACP) + Diphosphate  (cytosol)
   Genes: WP_083558809.1

56. Fatty-acyl-ACP hydrolase, EC 3.1.2.21
   H2O + Octanoyl-ACP (n-C8:0ACP) => Acyl carrier protein + H+ + Octanoate (n-C8:0)  (cytosol)
   Genes: WP_083558675.1

57. Enoyl-[acyl-carrier-protein] reductase (NADPH) (n-C16:1), EC 1.3.1.10
   H+ + NADPH + Trans-3-cis-9-palmitoleoyl-[acyl-carrier protein] => Cis-hexadec-9-enoyl-[acyl-carrier protein] (n-C16:1) + NADP+  (cytosol)
   Genes: WP_072285455.1

58. Fatty-acyl-ACP hydrolase, EC 3.1.2.14
   H2O + Cis-tetradec-7-enoyl-[acyl-carrier protein] (n-C14:1) => Acyl carrier protein + H+ + Tetradecenoate (n-C14:1)  (cytosol)
   Genes: WP_083558675.1

59. Enoyl-[acyl-carrier-protein] reductase (NADPH) (n-C16:0), EC 1.3.1.10
   H+ + NADPH + Trans-Hexadec-2-enoyl-[acyl-carrier protein] => NADP+ + Palmitoyl-ACP (n-C16:0ACP)  (cytosol)
   Genes: WP_072285455.1

60. Enoyl-[acyl-carrier-protein] reductase (NADPH) (n-C14:0), EC 2.3.1.86
   H+ + NADPH + Trans-Tetradec-2-enoyl-[acyl-carrier protein] => Myristoyl-ACP (n-C14:0ACP) + NADP+  (cytosol)
   Genes: WP_072285455.1

61. Enoyl-[acyl-carrier-protein] reductase (NADPH) (n-C12:0), EC 2.3.1.86
   H+ + NADPH + Trans-Dodec-2-enoyl-[acyl-carrier protein] => Dodecanoyl-ACP (n-C12:0ACP) + NADP+  (cytosol)
   Genes: WP_072285455.1

62. Enoyl-[acyl-carrier-protein] reductase (NADPH) (n-C10:0), EC 2.3.1.86
   H+ + NADPH + Trans-Dec-2-enoyl-[acyl-carrier protein] => Decanoyl-ACP (n-C10:0ACP) + NADP+  (cytosol)
   Genes: WP_072285455.1

63. Trans-2-decenoyl-ACP isomerase
   Trans-Dec-2-enoyl-[acyl-carrier protein] <=> Cis-dec-3-enoyl-[acyl-carrier protein] (n-C10:1)  (cytosol)
   Genes: WP_072287328.1

64. 3-oxoacyl-[acyl-carrier-protein] synthase (n-C12:1), EC 2.3.1.41
   Cis-dec-3-enoyl-[acyl-carrier protein] (n-C10:1) + H+ + Malonyl-[acyl-carrier protein] => 3-oxo-cis-dodec-5-enoyl-[acyl-carrier protein] + Acyl carrier protein + CO2  (cytosol)
   Genes: WP_072287478.1 or WP_072288161.1

65. 3-oxoacyl-[acyl-carrier-protein] reductase (n-C12:1), EC 1.1.1.100
   3-oxo-cis-dodec-5-enoyl-[acyl-carrier protein] + H+ + NADPH => (R)-3-hydroxy-cis-dodec-5-enoyl-[acyl-carrier protein] + NADP+  (cytosol)
   Genes: WP_072285540.1 or WP_072287426.1

66. 3-hydroxyacyl-[acyl-carrier-protein] dehydratase (n-C12:1), EC 4.2.1.61
   (R)-3-hydroxy-cis-dodec-5-enoyl-[acyl-carrier protein] => H2O + Trans-3-cis-5-dodecenoyl-[acyl-carrier protein]  (cytosol)
   Genes: WP_072287328.1

67. Enoyl-[acyl-carrier-protein] reductase (NADH) (n-C12:1), EC 1.3.1.9
   H+ + NADH + Trans-3-cis-5-dodecenoyl-[acyl-carrier protein] => Cis-dodec-5-enoyl-[acyl-carrier protein] (n-C12:1) + NAD+  (cytosol)
   Genes: WP_072285455.1

68. 3-oxoacyl-[acyl-carrier-protein] synthase (n-C14:1), EC 2.3.1.41
   Cis-dodec-5-enoyl-[acyl-carrier protein] (n-C12:1) + H+ + Malonyl-[acyl-carrier protein] => 3-oxo-cis-myristol-7-eoyl-[acyl-carrier protein] + Acyl carrier protein + CO2  (cytosol)
   Genes: WP_072287478.1 or WP_072288161.1

69. 3-oxoacyl-[acyl-carrier-protein] reductase (n-C14:1), EC 1.1.1.100
   3-oxo-cis-myristol-7-eoyl-[acyl-carrier protein] + H+ + NADPH => (R)-3-hydroxy-cis-myristol-7-eoyl-[acyl-carrier protein] + NADP+  (cytosol)
   Genes: WP_072285540.1 or WP_072287426.1

70. 3-hydroxyacyl-[acyl-carrier-protein] dehydratase (n-C14:1), EC 4.2.1.61
   (R)-3-hydroxy-cis-myristol-7-eoyl-[acyl-carrier protein] => H2O + Trans-3-cis-7-myristoleoyl-[acyl-carrier protein]  (cytosol)
   Genes: WP_072287328.1

71. Enoyl-[acyl-carrier-protein] reductase (NADH) (n-C14:1), EC 1.3.1.9
   H+ + NADH + Trans-3-cis-7-myristoleoyl-[acyl-carrier protein] => NAD+ + Cis-tetradec-7-enoyl-[acyl-carrier protein] (n-C14:1)  (cytosol)
   Genes: WP_072285455.1

72. Enoyl-[acyl-carrier-protein] reductase (NADPH) (n-C14:1), EC 1.3.1.10
   H+ + NADPH + Trans-3-cis-7-myristoleoyl-[acyl-carrier protein] => NADP+ + Cis-tetradec-7-enoyl-[acyl-carrier protein] (n-C14:1)  (cytosol)
   Genes: WP_072285455.1

73. Enoyl-[acyl-carrier-protein] reductase (NADPH) (n-C12:1), EC 1.3.1.10
   H+ + NADPH + Trans-3-cis-5-dodecenoyl-[acyl-carrier protein] => Cis-dodec-5-enoyl-[acyl-carrier protein] (n-C12:1) + NADP+  (cytosol)
   Genes: WP_072285455.1

74. Enoyl-[acyl-carrier-protein] reductase (NADPH) (n-C8:0), EC 2.3.1.86
   H+ + NADPH + Trans-Oct-2-enoyl-[acyl-carrier protein] => NADP+ + Octanoyl-ACP (n-C8:0ACP)  (cytosol)
   Genes: WP_072285455.1

75. Enoyl-[acyl-carrier-protein] reductase (NADPH) (n-C6:0), EC 2.3.1.86
   H+ + NADPH + Trans-Hex-2-enoyl-[acyl-carrier protein] => Hexanoyl-ACP (n-C6:0ACP) + NADP+  (cytosol)
   Genes: WP_072285455.1

76. Enoyl-[acyl-carrier-protein] reductase (NADPH) (n-C4:0), EC 2.3.1.86
   But-2-enoyl-[acyl-carrier protein] + H+ + NADPH => Butyryl-ACP (n-C4:0ACP) + NADP+  (cytosol)
   Genes: WP_072285455.1

77. D-alanine-D-alanine ligase (reversible), EC 6.3.2.4
   2 D-Alanine + ATP <=> ADP + D-Alanyl-D-alanine + H+ + Phosphate  (cytosol)
   Genes: WP_072287216.1 or WP_072287567.1 or WP_072287568.1

78. UDP-N-acetylmuramoyl-L-alanyl-D-glutamyl-meso-2,6-diaminopimeloyl-D-alanyl-D-alanine synthetase, EC 6.3.2.10
   D-Alanyl-D-alanine + ATP + UDP-N-acetylmuramoyl-L-alanyl-D-gamma-glutamyl-meso-2,6-diaminopimelate => ADP + H+ + Phosphate + UDP-N-acetylmuramoyl-L-alanyl-D-glutamyl-meso-2,6-diaminopimeloyl-D-alanyl-D-alanine  (cytosol)
   Genes: WP_072287209.1

79. Phospho-N-acetylmuramoyl-pentapeptide-transferase (meso-2,6-diaminopimelate), EC 2.7.8.13
   Undecaprenyl phosphate + UDP-N-acetylmuramoyl-L-alanyl-D-glutamyl-meso-2,6-diaminopimeloyl-D-alanyl-D-alanine => Undecaprenyl-diphospho-N-acetylmuramoyl-L-alanyl-D-glutamyl-meso-2,6-diaminopimeloyl-D-alanyl-D-alanine + UMP  (cytosol)
   Genes: WP_072287210.1

80. UDP-N-acetylglucosamine-N-acetylmuramyl-(pentapeptide)pyrophosphoryl-undecaprenol N-acetylglucosamine transferase, EC 2.4.1.227
   UDP-N-acetyl-D-glucosamine + Undecaprenyl-diphospho-N-acetylmuramoyl-L-alanyl-D-glutamyl-meso-2,6-diaminopimeloyl-D-alanyl-D-alanine => H+ + Undecaprenyl-diphospho-N-acetylmuramoyl-(N-acetylglucosamine)-L-ala-D-glu-meso-2,6-diaminopimeloyl-D-ala-D-ala + UDP  (cytosol)
   Genes: WP_072287213.1

81. Ethanolamine ammonia-lyase, EC 4.3.1.7
   Ethanolamine => Acetaldehyde + Ammonium  (cytosol)

82. Fatty-acid-CoA ligase (decanoate transport via vectoral Co-A coupling)
   ATP [cytosol] + CoA [cytosol] + Decanoate (n-C10:0) [periplasm] + H+ [periplasm] => AMP [cytosol] + Decanoyl-CoA (n-C10:0CoA) [cytosol] + H+ [cytosol] + Diphosphate [cytosol]
   Genes: WP_072287926.1 or WP_083568953.1

83. Fatty-acid-CoA thioesterase (decanoate), EC 3.1.2.2
   Decanoyl-CoA (n-C10:0CoA) + H2O => CoA + Decanoate (n-C10:0) + H+  (cytosol)

84. Fatty-acid-CoA ligase (dodecanoate transport via vectoral Co-A coupling)
   ATP [cytosol] + CoA [cytosol] + Dodecanoate (n-C12:0) [periplasm] + H+ [periplasm] => AMP [cytosol] + Dodecanoyl-CoA (n-C12:0CoA) [cytosol] + H+ [cytosol] + Diphosphate [cytosol]
   Genes: WP_072287926.1 or WP_083568953.1

85. Fatty-acid-CoA thioesterase (dodecanoate), EC 3.1.2.2
   Dodecanoyl-CoA (n-C12:0CoA) + H2O => CoA + Dodecanoate (n-C12:0) + H+  (cytosol)

86. Fatty-acid-CoA ligase (tetradecanoate transport via vectoral Co-A coupling)
   ATP [cytosol] + CoA [cytosol] + H+ [periplasm] + Tetradecanoate (n-C14:0) [periplasm] => AMP [cytosol] + H+ [cytosol] + Diphosphate [cytosol] + Tetradecanoyl-CoA (n-C14:0CoA) [cytosol]
   Genes: WP_072287926.1 or WP_083568953.1

87. Fatty-acid-CoA thioesterase (tetradecanoate), EC 3.1.2.2
   H2O + Tetradecanoyl-CoA (n-C14:0CoA) => CoA + H+ + Tetradecanoate (n-C14:0)  (cytosol)
   Genes: WP_072286938.1

88. Fatty-acid-CoA ligase (tetradecenoate transport via vectoral Co-A coupling)
   ATP [cytosol] + CoA [cytosol] + H+ [periplasm] + Tetradecenoate (n-C14:1) [periplasm] => AMP [cytosol] + H+ [cytosol] + Diphosphate [cytosol] + Tetradecenoyl-CoA (n-C14:1CoA) [cytosol]
   Genes: WP_072287926.1 or WP_083568953.1

89. Fatty-acid-CoA thioesterase (tetradecenoate)
   H2O + Tetradecenoyl-CoA (n-C14:1CoA) => CoA + H+ + Tetradecenoate (n-C14:1)  (cytosol)

90. Fatty-acid-CoA ligase (hexadecanoate transport via vectoral Co-A coupling)
   ATP [cytosol] + CoA [cytosol] + H+ [periplasm] + Hexadecanoate (n-C16:0) [periplasm] => AMP [cytosol] + H+ [cytosol] + Palmitoyl-CoA (n-C16:0CoA) [cytosol] + Diphosphate [cytosol]
   Genes: WP_072287926.1 or WP_083568953.1

91. Fatty-acid-CoA thioesterase (hexadecanoate), EC 3.1.2.22
   H2O + Palmitoyl-CoA (n-C16:0CoA) => CoA + H+ + Hexadecanoate (n-C16:0)  (cytosol)
   Genes: WP_072286938.1 or WP_072287428.1

92. Fatty-acid-CoA ligase (hexadecenoate transport via vectoral Co-A coupling)
   ATP [cytosol] + CoA [cytosol] + H+ [periplasm] + Hexadecenoate (n-C16:1) [periplasm] => AMP [cytosol] + H+ [cytosol] + Hexadecenoyl-CoA (n-C16:1CoA) [cytosol] + Diphosphate [cytosol]
   Genes: WP_072287926.1 or WP_083568953.1

93. Fatty-acid-CoA thioesterase (hexadecenoate)
   H2O + Hexadecenoyl-CoA (n-C16:1CoA) => CoA + H+ + Hexadecenoate (n-C16:1)  (cytosol)
   Genes: WP_072286938.1

94. Fatty-acid-CoA ligase (octadecanoate transport via vectoral Co-A coupling)
   ATP [cytosol] + CoA [cytosol] + H+ [periplasm] + Octadecanoate (n-C18:0) [periplasm] => AMP [cytosol] + H+ [cytosol] + Diphosphate [cytosol] + Stearoyl-CoA (n-C18:0CoA) [cytosol]
   Genes: WP_072287926.1 or WP_083568953.1

95. Fatty-acid-CoA thioesterase (octadecanoate), EC 3.1.2.2
   H2O + Stearoyl-CoA (n-C18:0CoA) => CoA + H+ + Octadecanoate (n-C18:0)  (cytosol)
   Genes: WP_072287428.1

96. Fatty-acid-CoA ligase (octadecenoate transport via vectoral Co-A coupling)
   ATP [cytosol] + CoA [cytosol] + H+ [periplasm] + Octadecenoate (n-C18:1) [periplasm] => AMP [cytosol] + H+ [cytosol] + Octadecenoyl-CoA (n-C18:1CoA) [cytosol] + Diphosphate [cytosol]
   Genes: WP_072287926.1 or WP_083568953.1

97. Fatty-acid-CoA ligase (hexanoate transport via vectoral Co-A coupling)
   ATP [cytosol] + CoA [cytosol] + H+ [periplasm] + Hexanoate (n-C6:0) [periplasm] => AMP [cytosol] + H+ [cytosol] + Hexanoyl-CoA (n-C6:0CoA) [cytosol] + Diphosphate [cytosol]
   Genes: WP_072287926.1 or WP_083568953.1

98. Fatty-acid-CoA thioesterase (hexanoate)
   H2O + Hexanoyl-CoA (n-C6:0CoA) => CoA + H+ + Hexanoate (n-C6:0)  (cytosol)

99. Fatty-acid-CoA ligase (octanoate transport via vectoral Co-A coupling)
   ATP [cytosol] + CoA [cytosol] + H+ [periplasm] + Octanoate (n-C8:0) [periplasm] => AMP [cytosol] + H+ [cytosol] + Octanoyl-CoA (n-C8:0CoA) [cytosol] + Diphosphate [cytosol]
   Genes: WP_072287926.1 or WP_083568953.1

100. Fatty-acid-CoA thioesterase (octanoate)
   H2O + Octanoyl-CoA (n-C8:0CoA) => CoA + H+ + Octanoate (n-C8:0)  (cytosol)

101. Glucosamine-1-phosphate N-acetyltransferase, EC 2.3.1.157
   Acetyl-CoA + D-Glucosamine 1-phosphate => N-Acetyl-D-glucosamine 1-phosphate + CoA + H+  (cytosol)
   Genes: WP_072285603.1 or WP_072286801.1

102. UDP-N-acetylglucosamine diphosphorylase, EC 2.7.7.23
   N-Acetyl-D-glucosamine 1-phosphate + H+ + UTP => Diphosphate + UDP-N-acetyl-D-glucosamine  (cytosol)
   Genes: WP_072285603.1 or WP_072286801.1

103. UDP-N-acetylglucosamine 1-carboxyvinyltransferase, EC 2.5.1.7
   Phosphoenolpyruvate + UDP-N-acetyl-D-glucosamine => Phosphate + UDP-N-acetyl-3-O-(1-carboxyvinyl)-D-glucosamine  (cytosol)
   Genes: WP_072286230.1

104. UDP-N-acetylenolpyruvoylglucosamine reductase, EC 1.3.1.98
   H+ + NADPH + UDP-N-acetyl-3-O-(1-carboxyvinyl)-D-glucosamine => NADP+ + UDP-N-acetylmuramate  (cytosol)
   Genes: WP_083558723.1

105. UDP-N-acetylmuramoyl-L-alanine synthetase, EC 6.3.2.8
   L-Alanine + ATP + UDP-N-acetylmuramate => ADP + H+ + Phosphate + UDP-N-acetylmuramoyl-L-alanine  (cytosol)
   Genes: WP_072287214.1

106. UDP-N-acetylmuramoyl-L-alanyl-D-glutamate synthetase, EC 6.3.2.9
   ATP + D-Glutamate + UDP-N-acetylmuramoyl-L-alanine => ADP + H+ + Phosphate + UDP-N-acetylmuramoyl-L-alanyl-D-glutamate  (cytosol)
   Genes: WP_072287211.1

107. UDP-N-acetylmuramoyl-L-alanyl-D-glutamyl-meso-2,6-diaminopimelate synthetase, EC 6.3.2.13
   Meso-2,6-Diaminoheptanedioate + ATP + UDP-N-acetylmuramoyl-L-alanyl-D-glutamate => ADP + H+ + Phosphate + UDP-N-acetylmuramoyl-L-alanyl-D-gamma-glutamyl-meso-2,6-diaminopimelate  (cytosol)
   Genes: WP_072287208.1

108. UTP-glucose-1-phosphate uridylyltransferase (irreversible), EC 2.7.7.9
   D-Glucose 1-phosphate + H+ + UTP => Diphosphate + UDPglucose  (cytosol)

109. UDPglucose 6-dehydrogenase, EC 1.1.1.22
   H2O + 2 NAD+ + UDPglucose => 3 H+ + 2 NADH + UDP-D-glucuronate  (cytosol)
   Genes: WP_072287499.1

110. Glutamine-fructose-6-phosphate transaminase, EC 2.6.1.16
   D-Fructose 6-phosphate + L-Glutamine => D-Glucosamine 6-phosphate + L-Glutamate  (cytosol)
   Genes: WP_072286802.1

111. Phosphoglucosamine mutase, EC 5.4.2.10
   D-Glucosamine 1-phosphate <=> D-Glucosamine 6-phosphate  (cytosol)
   Genes: WP_072285478.1 or WP_072287970.1

112. Glutamate racemase, EC 5.1.1.3
   D-Glutamate <=> L-Glutamate  (cytosol)
   Genes: WP_072286257.1

113. Undecaprenyl-diphosphatase
   H2O + Undecaprenyl diphosphate => H+ + Phosphate + Undecaprenyl phosphate  (cytosol)
   Genes: WP_072286092.1

114. Undecaprenyl phosphate 4-amino-4-deoxy L-arabinose synthase
   Undecaprenyl phosphate + Uridine 5''-diphospho-{beta}-4-deoxy-4-amino-L-arabinose => Undecaprenyl phosphate-4-amino-4-deoxy-L-arabinose + UDP  (cytosol)

115. Undecaprenyl-diphosphatase (periplasm)
   H2O + Undecaprenyl diphosphate => H+ + Phosphate + Undecaprenyl phosphate  (extracellular space)
   Genes: WP_072286092.1

116. GDP-mannose phyrophosphatase, EC 3.6.1.21
   GDP-D-mannose + H2O => GMP + 2 H+ + D-Mannose 1-phosphate  (cytosol)

117. Mannose-1-phosphate guanylyltransferase (GDP), EC 2.7.7.22
   GDP + H+ + D-Mannose 1-phosphate => GDP-D-mannose + Phosphate  (cytosol)
   Genes: WP_072285603.1 or WP_072287046.1 or WP_072287528.1